Riboflavin biosynthesis in Chryseobacterium pennae

Class: Cofactor biosynthesis. Proteins placed by automatic annotation (unreviewed entries).

Sub-pathway: 2-hydroxy-3-oxobutyl phosphate from D-ribulose 5-phosphate
Step 1 of 1: 3,4-dihydroxy-2-butanone-4-phosphate synthase (EC 4.1.99.12). Genes: ribB (DRF65_26295, A0A3D9C0Y0), ribB (DRF65_08275, A0A3D9CAQ9)
  D-ribulose 5-phosphate = (2S)-2-hydroxy-3-oxobutyl phosphate + formate + H(+) [RHEA:18457]

Sub-pathway: 5-amino-6-(D-ribitylamino)uracil from GTP
Step 1 of 4: GTP cyclohydrolase II (EC 3.5.4.25). Genes: ribA (DRF65_21325, A0A3D9C3F6), ribA (DRF65_03375, A0A3D9CE43)
  GTP + 4 H2O = 2,5-diamino-6-hydroxy-4-(5-phosphoribosylamino)-pyrimidine + formate + 2 phosphate + 3 H(+) [RHEA:23704]
Step 2 of 4: diaminohydroxyphosphoribosylaminopyrimidine deaminase (EC 3.5.4.26); 5-amino-6-(5-phosphoribosylamino)uracil reductase (EC 1.1.1.193). Genes: ribD (DRF65_16010, A0A3D9C7H3)
  2,5-diamino-6-hydroxy-4-(5-phosphoribosylamino)-pyrimidine + H2O + H(+) = 5-amino-6-(5-phospho-D-ribosylamino)uracil + NH4(+) [RHEA:21868]
  5-amino-6-(5-phospho-D-ribitylamino)uracil + NADP(+) = 5-amino-6-(5-phospho-D-ribosylamino)uracil + NADPH + H(+) [RHEA:17845]

Sub-pathway: riboflavin from 2-hydroxy-3-oxobutyl phosphate and 5-amino-6-(D-ribitylamino)uracil
Step 1 of 2: 6,7-dimethyl-8-ribityllumazine synthase (EC 2.5.1.78). Genes: ribH (DRF65_01710, A0A3D9CFA2)
  (2S)-2-hydroxy-3-oxobutyl phosphate + 5-amino-6-(D-ribitylamino)uracil = 6,7-dimethyl-8-(1-D-ribityl)lumazine + phosphate + 2 H2O + H(+) [RHEA:26152]
